L-methionine biosynthesis via salvage pathway in Tetraodon nigroviridis

Class: Amino-acid biosynthesis. Proteins placed by automatic annotation (unreviewed entries).

Sub-pathway: L-methionine from S-methyl-5-thio-alpha-D-ribose 1-phosphate
Step 1 of 6: S-methyl-5-thioribose-1-phosphate isomerase (EC 5.3.1.23). Genes: MRI1 (H3D981)
  5-(methylsulfanyl)-alpha-D-ribose 1-phosphate = 5-(methylsulfanyl)-D-ribulose 1-phosphate [RHEA:19989]
Step 5 of 6: acireductone dioxygenase (Ni(2+)-requiring) (EC 1.13.11.53); acireductone dioxygenase (Fe(2+)-requiring) (EC 1.13.11.54). Genes: ADI1 (H3BZD3)
  1,2-dihydroxy-5-(methylsulfanyl)pent-1-en-3-one + O2 = 3-(methylsulfanyl)propanoate + CO + formate + 2 H(+) [RHEA:14161]
  1,2-dihydroxy-5-(methylsulfanyl)pent-1-en-3-one + O2 = 4-methylsulfanyl-2-oxobutanoate + formate + 2 H(+) [RHEA:24504]
Step 5 of 6: acireductone dioxygenase (Fe(2+)-requiring) (EC 1.13.11.54); acireductone dioxygenase (Ni(2+)-requiring) (EC 1.13.11.53). Genes: ADI1 (H3C5S2)
  1,2-dihydroxy-5-(methylsulfanyl)pent-1-en-3-one + O2 = 4-methylsulfanyl-2-oxobutanoate + formate + 2 H(+) [RHEA:24504]
  1,2-dihydroxy-5-(methylsulfanyl)pent-1-en-3-one + O2 = 3-(methylsulfanyl)propanoate + CO + formate + 2 H(+) [RHEA:14161]
